Organism: Methylobacter tundripaludum SV96. Proteins placed by automatic annotation (unreviewed entries).

Other members. Genes: Mettu_3343 (G3IZ41), Mettu_3344 (G3IZ42), Mettu_3414 (G3IZB1)

Pathway: Fe-Mo cofactor biosynthesis (cofactor biosynthesis) in Methylobacter tundripaludum SV96.
